Pyruvate metabolism in Mycoplasma auris 15026
Subsystem of EMBL GEMs Mycoplasma auris 15026, a genome-scale metabolic model of Mycoplasma auris 15026. It holds 6 reactions and 4 genes.
The model file names no subsystems; reactions are grouped by the subsystem or pathway that their identifiers have in BiGG, VMH, KEGG or MetaCyc, so a group may be only a fragment of its pathway.

1. Acetate kinase (ACKr), EC 2.7.2.15
   Acetate + ATP ⇌ Acetyl phosphate + ADP  (cytosol)
   Genes: WP_004423986.1

2. Phosphotransacetylase (PTAr), EC 2.3.1.8
   Acetyl-CoA + Phosphate ⇌ Acetyl phosphate + CoA  (cytosol)
   Genes: WP_004425017.1

3. Acetyl-CoA synthetase (ACS), EC 6.2.1.1
   Acetate + ATP + CoA → Acetyl-CoA + AMP + Diphosphate  (cytosol)

4. D-Lactaldehyde NAD+ oxidoreductase (glutathione-formylating) (LALDO)
   Reduced glutathione + D-Lactaldehyde + NAD+ ⇌ H+ + (R)-S-Lactoylglutathione + NADH  (cytosol)
   Genes: WP_004424737.1

5. Alcohol dehydrogenase  reverse rxn  acetaldehyde   ethanol (ALCD2ir), EC 1.1.1.71
   Acetaldehyde + H+ + NADH → Ethanol + NAD+  (cytosol)
   Genes: WP_004425019.1

6. Alcohol dehydrogenase (ethanol) (ALCD2x), EC 1.1.1.71
   Ethanol + NAD+ ⇌ Acetaldehyde + H+ + NADH  (cytosol)
   Genes: WP_004425019.1